L-threonine degradation via oxydo-reductase pathway in Phaeodactylibacter xiamenensis

Class: Amino-acid degradation. Proteins placed by automatic annotation (unreviewed entries).

Sub-pathway: glycine from L-threonine
Step 2 of 2: glycine C-acetyltransferase (EC 2.3.1.29). Genes: kbl (IX84_27910, A0A098S2G2)
  glycine + acetyl-CoA = (2S)-2-amino-3-oxobutanoate + CoA [RHEA:20736]
